Acetyl-CoA biosynthesis in Mycoplasmopsis pullorum

Class: Metabolic intermediate biosynthesis. Proteins placed by automatic annotation (unreviewed entries).

Sub-pathway: acetyl-CoA from acetate
Step 1 of 2: acetate kinase (EC 2.7.2.1). Genes: ackA (BLA55_02335, A0A1L4FS84)
  acetate + ATP = acetyl phosphate + ADP [RHEA:11352]
